CTP biosynthesis via de novo pathway in Oceanites oceanicus

Class: Pyrimidine metabolism. Proteins placed by automatic annotation (unreviewed entries).

Sub-pathway: CTP from UDP
Step 2 of 2: CTP synthase (glutamine hydrolyzing) (EC 6.3.4.2). Genes: Ctps2 (OCEOCE_R01446, A0A7K8U3R6), Ctps1 (OCEOCE_R14569, A0A7K8U702)
  UTP + L-glutamine + ATP + H2O = CTP + L-glutamate + ADP + phosphate + 2 H(+) [RHEA:26426]
